MapMan bin: Photosynthesis > photophosphorylation > photosystem II > assembly > regulatory protein (Psb27)
Species: Marchantia polymorpha
Database: MapMan bin assignment (PLAZA 5.0)
Identifier: 1.1.1.3.8
Parent bin: Photosynthesis > photophosphorylation > photosystem II > assembly

Genes assigned to this bin (1):
- Mapoly0049s0056
